DNA replication - Coxiella burnetii RSA 331
KEGG pathway cbs03030
Organism: Coxiella burnetii RSA 331 (Prokaryotes > Bacteria > other Gammaproteobacteria > Coxiella)
Projected from a reference pathway through KEGG orthologs, so not all of it need apply to this organism.
Class: Genetic Information Processing > Replication and repair

Genes
dnaQ (COXBURSA331_A0426): DNA polymerase III, epsilon subunit [K02342; EC 2.7.7.7]
dnaE (COXBURSA331_A1489): DNA polymerase III, alpha subunit [K02337; EC 2.7.7.7]
dnaX (COXBURSA331_A0775): DNA polymerase III, subunits gamma and tau [K02343; EC 2.7.7.7]
holB (COXBURSA331_A0609): DNA polymerase III, delta' subunit [K02341; EC 2.7.7.7]
holA (COXBURSA331_A0671): DNA polymerase III, delta subunit [K02340; EC 2.7.7.7]
dnaN (COXBURSA331_A0002): DNA polymerase III, beta subunit [K02338; EC 2.7.7.7]
dnaB (COXBURSA331_A1083): replicative DNA helicase [K02314; EC 5.6.2.3]
dnaG (COXBURSA331_A1783): DNA primase [K02316; EC 2.7.7.101]
ssb (COXBURSA331_A0370): single-stranded DNA-binding protein [K03111]
rnhA (COXBURSA331_A0424): RNase H [K03469; EC 3.1.26.4]
rnhB (COXBURSA331_A1492): ribonuclease HII [K03470; EC 3.1.26.4]
polA (COXBURSA331_A1992): DNA polymerase I [K02335; EC 2.7.7.7]
ligA (COXBURSA331_A0655): DNA ligase, NAD-dependent [K01972; EC 6.5.1.2]
